IMP biosynthesis via salvage pathway in Sesamum indicum

Class: Purine metabolism. Proteins placed by automatic annotation (unreviewed entries).

Sub-pathway: IMP from AMP
Step 1 of 1: AMP deaminase (EC 3.5.4.6). Genes: LOC105161528 (A0A6I9T217), LOC105168155 (A0A6I9TP93), LOC105174585 (A0A6I9U6W1)
  AMP + H2O + H(+) = IMP + NH4(+) [RHEA:14777]

Sub-pathway: IMP from hypoxanthine
Step 1 of 1: hypoxanthine phosphoribosyltransferase (EC 2.4.2.8). Genes: LOC105158900 (A0A6I9SUG6)
  IMP + diphosphate = hypoxanthine + 5-phospho-alpha-D-ribose 1-diphosphate [RHEA:17973]
